One subsystem of Phyllobacterium_sp__MAG_01__testmultiplegenomes_RAST_fbamodel_SEED_model (TheMEMOLab/SalmonMicrobialGenomeAtlas_SMGA), a genome-scale metabolic model of Phyllobacterium sp.: 5 reactions and 14 genes.
The model file names no subsystems; reactions are grouped by the subsystem or pathway that their identifiers have in BiGG, VMH, KEGG or MetaCyc, so a group may be only a fragment of its pathway.

reaction | equation | compartment | EC | gene rule | PMID
gamma-L-Glutamyl-L-cysteine:glycine ligase (ADP-forming) | ATP + Glycine + gamma-Glutamylcysteine => ADP + Phosphate + GSH + H+ | cytosol_0 | 6.3.2.3 | Phyllobacterium_sp._MAG_01__testmultiplegenomes.RAST.CDS.1948 | -
glutathione gamma glutamylaminopeptidase | H2O + GSH <=> L-Glutamate + Cys-Gly | cytosol_0 | 2.3.2.2, 3.4.19.13 | Phyllobacterium_sp._MAG_01__testmultiplegenomes.RAST.CDS.1683 or Phyllobacterium_sp._MAG_01__testmultiplegenomes.RAST.CDS.891 or Phyllobacterium_sp._MAG_01__testmultiplegenomes.RAST.CDS.3212 | -
L-Glutamate:L-cysteine gamma-ligase (ADP-forming) | ATP + L-Glutamate + L-Cysteine => ADP + Phosphate + H+ + gamma-Glutamylcysteine | cytosol_0 | 6.3.2.2 | Phyllobacterium_sp._MAG_01__testmultiplegenomes.RAST.CDS.3184 | -
L cysteinylglycine dipeptidase | H2O + Cys-Gly <=> Glycine + L-Cysteine | cytosol_0 | 3.4.11.1, 3.4.11.2, 3.4.11.23 | (Phyllobacterium_sp._MAG_01__testmultiplegenomes.RAST.CDS.3955 or Phyllobacterium_sp._MAG_01__testmultiplegenomes.RAST.CDS.3487) or Phyllobacterium_sp._MAG_01__testmultiplegenomes.RAST.CDS.4070 or (Phyllobacterium_sp._MAG_01__testmultiplegenomes.RAST.CDS.2810 or Phyllobacterium_sp._MAG_01__testmultiplegenomes.RAST.CDS.3138) or (Phyllobacterium_sp._MAG_01__testmultiplegenomes.RAST.CDS.645 or Phyllobacterium_sp._MAG_01__testmultiplegenomes.RAST.CDS.3264 or Phyllobacterium_sp._MAG_01__testmultiplegenomes.RAST.CDS.60) or Phyllobacterium_sp._MAG_01__testmultiplegenomes.RAST.CDS.4070 | -
glutathione:NADP+ oxidoreductase | NADP + 2 GSH <=> NADPH + H+ + Oxidized glutathione | cytosol_0 | 1.6.4.2, 1.8.1.7 | Phyllobacterium_sp._MAG_01__testmultiplegenomes.RAST.CDS.1064 | -

Genes: Phyllobacterium_sp._MAG_01__testmultiplegenomes.RAST.CDS.1948, Phyllobacterium_sp._MAG_01__testmultiplegenomes.RAST.CDS.3184, Phyllobacterium_sp._MAG_01__testmultiplegenomes.RAST.CDS.3955, Phyllobacterium_sp._MAG_01__testmultiplegenomes.RAST.CDS.3487, Phyllobacterium_sp._MAG_01__testmultiplegenomes.RAST.CDS.4070, Phyllobacterium_sp._MAG_01__testmultiplegenomes.RAST.CDS.2810, Phyllobacterium_sp._MAG_01__testmultiplegenomes.RAST.CDS.3138, Phyllobacterium_sp._MAG_01__testmultiplegenomes.RAST.CDS.645, Phyllobacterium_sp._MAG_01__testmultiplegenomes.RAST.CDS.3264, Phyllobacterium_sp._MAG_01__testmultiplegenomes.RAST.CDS.60, Phyllobacterium_sp._MAG_01__testmultiplegenomes.RAST.CDS.1683, Phyllobacterium_sp._MAG_01__testmultiplegenomes.RAST.CDS.891, Phyllobacterium_sp._MAG_01__testmultiplegenomes.RAST.CDS.3212, Phyllobacterium_sp._MAG_01__testmultiplegenomes.RAST.CDS.1064

Subsystem: Glutathione metabolism